EMBL GEMs Acidihalobacter prosperus F5: Transport, extracellular
Organism: Acidihalobacter prosperus F5
24 reactions and 12 genes.
The model file names no subsystems; reactions are grouped by the subsystem or pathway that their identifiers have in BiGG, VMH, KEGG or MetaCyc, so a group may be only a fragment of its pathway.

1. Acetaldehyde reversible transport
   Acetaldehyde [extracellular space] <-> Acetaldehyde [cytosol]
   Genes: none (spontaneous)

2. Adenine transport in via proton symport
   Adenine [extracellular space] + H+ [extracellular space] -> Adenine [cytosol] + H+ [cytosol]
   Genes: WP_070077337.1

3. L arganine reversible transport via proton symport
   L-Arginine [extracellular space] + H+ [extracellular space] -> L-Arginine [cytosol] + H+ [cytosol]
   Genes: WP_070077460.1

4. ARGtiDF
   L-Arginine [extracellular space] <-> L-Arginine [cytosol]
   Genes: WP_070077789.1

5. Benzoate transport (diffusion)
   Benzoate [extracellular space] <-> Benzoate [cytosol]
   Genes: none (spontaneous)

6. CO2 transporter via diffusion
   CO2 [extracellular space] <-> CO2 [cytosol]
   Genes: none (spontaneous)

7. D lactate transport via proton symport
   H+ [extracellular space] + D-Lactate [extracellular space] <-> H+ [cytosol] + D-Lactate [cytosol]
   Genes: WP_070079685.1

8. Ethanolamine transport via diffusion  extracellular
   Ethanolamine [extracellular space] <-> Ethanolamine [cytosol]
   Genes: WP_070077339.1

9. Glyceraldehyde facilitated diffusion
   D-Glyceraldehyde [extracellular space] <-> D-Glyceraldehyde [cytosol]
   Genes: WP_070079724.1

10. Glycerol transport via channel
   Glycerol [cytosol] <-> Glycerol [extracellular space]
   Genes: WP_070079724.1

11. Guanine reversible transport via proton symport
   Guanine [extracellular space] + H+ [extracellular space] -> Guanine [cytosol] + H+ [cytosol]
   Genes: WP_070077337.1

12. H2O transport via diffusion
   H2O [extracellular space] <-> H2O [cytosol]
   Genes: WP_070079724.1 (can also be spontaneous)

13. H2St
   Hydrogen sulfide [extracellular space] <-> Hydrogen sulfide [cytosol]
   Genes: none (spontaneous)

14. Potassium reversible transport  via proton symport
   H+ [extracellular space] + Potassium [extracellular space] -> H+ [cytosol] + Potassium [cytosol]
   Genes: WP_070077123.1 or WP_070079287.1

15. Lactose transport via proton symport
   H+ [extracellular space] + Lactose [extracellular space] <-> H+ [cytosol] + Lactose [cytosol]

16. LYStiDF
   L-Lysine [extracellular space] <-> L-Lysine [cytosol]
   Genes: WP_070077789.1

17. Melibiose transport in via symport
   H+ [extracellular space] + Melibiose [extracellular space] -> H+ [cytosol] + Melibiose [cytosol]

18. Sodium proton antiporter  HNA is 11
   Sodium [cytosol] + H+ [extracellular space] -> H+ [cytosol] + Sodium [extracellular space]
   Genes: WP_070077078.1

19. Ammonia reversible transport
   Ammonium [extracellular space] <-> Ammonium [cytosol]
   Genes: WP_070079285.1 (can also be spontaneous)

20. O2 transport  diffusion
   O2 [extracellular space] <-> O2 [cytosol]
   Genes: none (spontaneous)

21. Ornithine transport via diffusion
   Ornithine [extracellular space] <-> Ornithine [cytosol]
   Genes: WP_070077789.1

22. SO4t4 2
   2 Sodium [extracellular space] + Sulfate [extracellular space] -> 2 Sodium [cytosol] + Sulfate [cytosol]
   Genes: WP_070079597.1

23. Spermidine transport out via proton antiport
   Spermidine [cytosol] + H+ [extracellular space] -> H+ [cytosol] + Spermidine [extracellular space]
   Genes: WP_070079035.1

24. Urea transport via facilitate diffusion
   Urea [extracellular space] <-> Urea [cytosol]
   Genes: WP_070079724.1

Genes: WP_070077337.1, WP_070077460.1, WP_070077789.1, WP_070079685.1, WP_070077339.1, WP_070079724.1, WP_070077123.1, WP_070079287.1, WP_070077078.1, WP_070079285.1, WP_070079597.1, WP_070079035.1